MapMan bin: Enzyme classification > EC_4 lyases > EC_4.2 carbon-oxygen lyase
Species: Beta vulgaris
Database: MapMan bin assignment (PLAZA 5.0)
Identifier: 50.4.2
Parent bin: Enzyme classification > EC_4 lyases

Genes assigned to this bin (14):
EL10As6g23675, EL10Ac8g19778, EL10Ac4g08371, EL10Ac7g17797, EL10As6g23674, EL10Ac7g16101, EL10Ac6g14646, EL10Ac4g08372, EL10Ac7g17000, EL10Ac3g04969, EL10Ac7g16676, EL10Ac5g10948, EL10Ac8g20005, EL10Ac4g08021
